Phospholipid metabolism in Frankliniella occidentalis

Class: Lipid metabolism. Proteins placed by automatic annotation (unreviewed entries).

Other members. Genes: LOC113202750 (A0A6J1RV95)
